Organism: Conexibacter woesei DSM 14684. Proteins placed by automatic annotation (unreviewed entries).

Sub-pathway: D-alanine from L-alanine
Step 1 of 1: alanine racemase (EC 5.1.1.1). Genes: Cwoe_1888 (D3F334), Cwoe_1028 (D3FCI8)
  L-alanine = D-alanine [RHEA:20249]

Pathway: D-alanine biosynthesis (amino-acid biosynthesis) in Conexibacter woesei DSM 14684.
